THRBIOSYN-GS in Paragemmobacter aquarius
Subsystem of Gemmobacter-aquarius (paromita98/RECONSTRUCTION-OF-GENOME-SCALE-METABOLIC-MODEL), a genome-scale metabolic model of Paragemmobacter aquarius. It holds 7 reactions and 3 genes.

reaction | equation | compartment | EC | gene rule | PMID
ATP:L-aspartate 4-phosphotransferase | ATP + L-Aspartate <=> ADP + 4-Phospho-L-aspartate | cytosol | 2.7.2.4 | NZ_CP028918_1_2387166_2388395 | -
L-Aspartate-4-semialdehyde:NADP+ oxidoreductase (phosphorylating) | Phosphate + NADP + L-Aspartate4-semialdehyde <=> H+ + NADPH + 4-Phospho-L-aspartate | cytosol | 1.2.1.11 | NZ_CP028918_1_205727_204735 | -
L-Homoserine:NAD+ oxidoreductase | H+ + NADH + L-Aspartate4-semialdehyde => NAD + L-Homoserine | cytosol | 1.1.1.3 | - | -
ATP:L-homoserine O-phosphotransferase | ATP + L-Homoserine => H+ + ADP + O-Phospho-L-homoserine | cytosol | 2.7.1.39 | - | -
O-phospho-L-homoserine phosphate-lyase (adding water;L-threonine-forming) | H2O + O-Phospho-L-homoserine <=> Phosphate + L-Threonine | cytosol | 4.2.3.1 | NZ_CP028918_1_1334224_1335588 | -
L-Homoserine:NADP+ oxidoreductase | H+ + NADPH + L-Aspartate4-semialdehyde => NADP + L-Homoserine | cytosol | 1.1.1.3 | - | -
O-Phospho-4-hydroxy-L-threonine phospho-lyase (adding water) | H2O + 4-(Phosphonooxy)-threonine <=> Phosphate + 4-Hydroxy-L-threonine | cytosol | 4.2.3.1 | NZ_CP028918_1_1334224_1335588 | -

Genes: NZ_CP028918_1_2387166_2388395, NZ_CP028918_1_1334224_1335588, NZ_CP028918_1_205727_204735